One subsystem of EMBL GEMs Nitrosomonas europaea ATCC 19718, a genome-scale metabolic model of Nitrosomonas europaea ATCC 19718: 10 reactions and 10 genes.
The model file names no subsystems; reactions are grouped by the subsystem or pathway that their identifiers have in BiGG, VMH, KEGG or MetaCyc, so a group may be only a fragment of its pathway.

1. Cystathionine b-lyase, EC 4.4.1.8
   L-Cystathionine + H2O → L-Homocysteine + Ammonium + Pyruvate  (cytosol)
   Genes: ACW2AQ_RS12325

2. Adenosylhomocysteinase, EC 3.3.1.1
   S-Adenosyl-L-homocysteine + H2O ⇌ Adenosine + L-Homocysteine  (cytosol)
   Genes: ahcY

3. Methionine synthase, EC 2.1.1.13
   5-Methyltetrahydrofolate + L-Homocysteine → H+ + L-Methionine + 5,6,7,8-Tetrahydrofolate  (cytosol)
   Genes: metE or metH

4. Methionine adenosyltransferase, EC 2.5.1.6
   ATP + H2O + L-Methionine → S-Adenosyl-L-methionine + Phosphate + Diphosphate  (cytosol)
   Genes: metK

5. Cytosine 5 methyltransferase, EC 2.1.1.37
   S-Adenosyl-L-methionine + Cytosine ⇌ S-Adenosyl-L-homocysteine + H+ + 5-Methylcytosine  (cytosol)

6. Methionine oxidation (spontaneous)
   Hydrogen peroxide + L-Methionine → H2O + L-Methionine Sulfoxide  (cytosol)
   Genes: none (spontaneous)

7. L-methionine-S-oxide reductase, EC 1.8.4.14
   L-Methionine Sulfoxide + Reduced thioredoxin → H2O + L-Methionine + Oxidized thioredoxin  (cytosol)
   Genes: trxA and WP_011112255.1

8. METS, EC 2.1.1.13
   5-Methyltetrahydrofolate + L-Homocysteine → L-Methionine + 5,6,7,8-Tetrahydrofolate  (cytosol)
   Genes: metE or metH

9. Homoserine O trans acetylase, EC 2.3.1.31
   Acetyl-CoA + L-Homoserine ⇌ CoA + O Acetyl L homoserine  (cytosol)
   Genes: metX and metW

10. O acetylhomoserine  thiol  lyase, EC 2.5.1.49
   Hydrogen sulfide + O Acetyl L homoserine → Acetate + H+ + L-Homocysteine  (cytosol)
   Genes: ACW2AQ_RS08710

Subsystem: Methionine Metabolism